Propanoyl-CoA degradation in Erythrobacter mangrovi

Class: Metabolic intermediate metabolism. Proteins placed by automatic annotation (unreviewed entries).

Sub-pathway: succinyl-CoA from propanoyl-CoA
Step 1 of 3: propionyl-CoA carboxylase (EC 6.4.1.3). Genes: HQR01_08330 (A0A7D3XHF5)
  propanoyl-CoA + hydrogencarbonate + ATP = (S)-methylmalonyl-CoA + ADP + phosphate + H(+) [RHEA:23720]
